Purine and Pyrimidine Biosynthesis in Thiorhodococcus drewsii AZ1
Subsystem of EMBL GEMs Thiorhodococcus drewsii AZ1, a genome-scale metabolic model of Thiorhodococcus drewsii AZ1. It holds 23 reactions and 22 genes.
The model file names no subsystems; reactions are grouped by the subsystem or pathway that their identifiers have in BiGG, VMH, KEGG or MetaCyc, so a group may be only a fragment of its pathway.

1. Adenylosuccinate synthase (ADSS), EC 6.3.4.4
   L-Aspartate + GTP + IMP → N6-(1,2-Dicarboxyethyl)-AMP + GDP + 2 H+ + Phosphate  (cytosol)
   Genes: WP_007042282.1

2. Adenylsuccinate lyase (ADSL1r), EC 4.3.2.2
   N6-(1,2-Dicarboxyethyl)-AMP ⇌ AMP + Fumarate  (cytosol)
   Genes: WP_007039035.1

3. Adenylosuccinate lyase (ADSL2r), EC 4.3.2.2
   (S)-2-[5-Amino-1-(5-phospho-D-ribosyl)imidazole-4-carboxamido]succinate ⇌ 5-Amino-1-(5-Phospho-D-ribosyl)imidazole-4-carboxamide + Fumarate  (cytosol)
   Genes: WP_007039035.1

4. Phosphoribosylaminoimidazolecarboxamide formyltransferase (AICART), EC 2.1.2.3
   10-Formyltetrahydrofolate + 5-Amino-1-(5-Phospho-D-ribosyl)imidazole-4-carboxamide ⇌ 5-Formamido-1-(5-phospho-D-ribosyl)imidazole-4-carboxamide + 5,6,7,8-Tetrahydrofolate  (cytosol)
   Genes: WP_007038805.1

5. IMP cyclohydrolase (IMPC), EC 3.5.4.10
   H2O + IMP ⇌ 5-Formamido-1-(5-phospho-D-ribosyl)imidazole-4-carboxamide  (cytosol)
   Genes: WP_007038805.1

6. Phosphoribosylglycinamide formyltransferase (GARFT), EC 2.1.2.2
   10-Formyltetrahydrofolate + N1-(5-Phospho-D-ribosyl)glycinamide ⇌ N2-Formyl-N1-(5-phospho-D-ribosyl)glycinamide + H+ + 5,6,7,8-Tetrahydrofolate  (cytosol)
   Genes: WP_007040148.1

7. Phosphoribosylformylglycinamidine synthase (PRFGS), EC 6.3.5.3
   ATP + N2-Formyl-N1-(5-phospho-D-ribosyl)glycinamide + L-Glutamine + H2O → ADP + 2-(Formamido)-N1-(5-phospho-D-ribosyl)acetamidine + L-Glutamate + H+ + Phosphate  (cytosol)
   Genes: WP_040845514.1

8. Phosphoribosylaminoimidazole synthase (PRAIS), EC 6.3.3.1
   ATP + 2-(Formamido)-N1-(5-phospho-D-ribosyl)acetamidine → ADP + 5-amino-1-(5-phospho-D-ribosyl)imidazole + 2 H+ + Phosphate  (cytosol)
   Genes: WP_007040149.1

9. Aspartate carbamoyltransferase (ASPCT), EC 2.1.3.2
   L-Aspartate + Carbamoyl phosphate → N-Carbamoyl-L-aspartate + H+ + Phosphate  (cytosol)
   Genes: WP_007040807.1

10. Dihydroorotase (DHORTS), EC 3.5.2.3
   (S)-Dihydroorotate + H2O ⇌ N-Carbamoyl-L-aspartate + H+  (cytosol)
   Genes: WP_007040808.1 or WP_007042113.1

11. CTP synthase (glutamine) (CTPS2), EC 6.3.4.2
   ATP + L-Glutamine + H2O + UTP → ADP + CTP + L-Glutamate + 2 H+ + Phosphate  (cytosol)
   Genes: WP_007042045.1

12. Dihydoorotic acid dehydrogenase (quinone8) (DHORD2)
   (S)-Dihydroorotate + Ubiquinone-8 → Orotate + Ubiquinol-8  (cytosol)
   Genes: WP_007038841.1

13. Orotate phosphoribosyltransferase (ORPT), EC 2.4.2.10
   Orotidine 5'-phosphate + Diphosphate ⇌ Orotate + 5-Phospho-alpha-D-ribose 1-diphosphate  (cytosol)
   Genes: WP_007040831.1

14. Glutamine phosphoribosyldiphosphate amidotransferase (GLUPRT), EC 2.4.2.14
   L-Glutamine + H2O + 5-Phospho-alpha-D-ribose 1-diphosphate → L-Glutamate + Diphosphate + 5-Phospho-beta-D-ribosylamine  (cytosol)
   Genes: WP_007042534.1

15. Phosphoribosylglycinamide synthase (PRAGSr), EC 6.3.4.13
   ATP + Glycine + 5-Phospho-beta-D-ribosylamine ⇌ ADP + N1-(5-Phospho-D-ribosyl)glycinamide + H+ + Phosphate  (cytosol)
   Genes: WP_007038807.1

16. GAR transformylase-T (GART), EC 2.1.2.-
   ATP + Formate + N1-(5-Phospho-D-ribosyl)glycinamide → ADP + N2-Formyl-N1-(5-phospho-D-ribosyl)glycinamide + H+ + Phosphate  (cytosol)
   Genes: WP_007040232.1

17. Dihydroorotic acid (menaquinone-8) (DHORD5)
   (S)-Dihydroorotate + Menaquinone 8 → Menaquinol 8 + Orotate  (cytosol)
   Genes: WP_007038841.1

18. Dihydoorotic acid dehydrogenase  irreversible (DHORDi), EC 1.3.99.11
   (S)-Dihydroorotate + O2 → Hydrogen peroxide + Orotate  (cytosol)
   Genes: WP_007038841.1

19. IMP dehydrogenase (IMPD), EC 1.1.1.205
   H2O + IMP + NAD+ → H+ + NADH + Xanthosine 5'-phosphate  (cytosol)
   Genes: WP_007039568.1 or WP_007040973.1 or WP_007042103.1

20. GMP synthase (GMPS), EC 6.3.5.2
   ATP + Ammonium + Xanthosine 5'-phosphate → AMP + GMP + 2 H+ + Diphosphate  (cytosol)
   Genes: WP_007040697.1

21. GMP synthase (GMPS2), EC 6.3.5.2
   ATP + L-Glutamine + H2O + Xanthosine 5'-phosphate → AMP + L-Glutamate + GMP + 2 H+ + Diphosphate  (cytosol)
   Genes: WP_007040697.1 or WP_007040974.1

22. Orotidine-5'-phosphate decarboxylase (OMPDC), EC 4.1.1.23
   H+ + Orotidine 5'-phosphate → CO2 + UMP  (cytosol)
   Genes: WP_007042792.1

23. Phosphoribosylaminoimidazolesuccinocarboxamide synthase (PRASCSi), EC 6.3.2.6
   5-amino-1-(5-phospho-D-ribosyl)imidazole-4-carboxylate + L-Aspartate + ATP → (S)-2-[5-Amino-1-(5-phospho-D-ribosyl)imidazole-4-carboxamido]succinate + ADP + H+ + Phosphate  (cytosol)
   Genes: WP_007040416.1

Genes: WP_007039035.1, WP_007042282.1, WP_007038805.1, WP_007040807.1, WP_007042045.1, WP_007038841.1, WP_007040808.1, WP_007042113.1, WP_007040148.1, WP_007040232.1, WP_007042534.1, WP_007040697.1, WP_007040974.1, WP_007039568.1, WP_007040973.1, WP_007042103.1, WP_007042792.1, WP_007040831.1, WP_007038807.1, WP_007040149.1, WP_007040416.1, WP_040845514.1